Pathway: Selenocompound metabolism - Halomonas piscis
KEGG pathway hpis00450
Organism: Halomonas piscis (Prokaryotes > Bacteria > other Gammaproteobacteria > Halomonas)
Derived from the reference map by orthology, which does not show that the pathway is active here.
Class: Metabolism > Metabolism of other amino acids

[Reactions]
* L-Selenocysteine => L-Alanine + Hydrogen selenide. L-Selenocysteine + Reduced acceptor <=> Hydrogen selenide + L-Alanine + Acceptor (R03599, EC 4.4.1.16). Catalysed by cysteine desulfurase / selenocysteine lyase: P1P91_09945.
* Hydrogen selenide => Selenophosphoric acid. ATP + Hydrogen selenide + H2O <=> AMP + Selenophosphoric acid + Orthophosphate (R03595, EC 2.7.9.3). Catalysed by selenide, water dikinase: selD (P1P91_03060).
* L-Seryl-tRNA(Sec) + Selenophosphoric acid => L-Selenocysteinyl-tRNA(Sec). L-Seryl-tRNA(Sec) + Selenophosphoric acid <=> L-Selenocysteinyl-tRNA(Sec) + Orthophosphate (R08219, EC 2.9.1.1). Catalysed by L-seryl-tRNA(Ser) seleniumtransferase: selA (P1P91_13430).
* Selenate => Adenylyl selenate. ATP + Selenate <=> Diphosphate + Adenylyl selenate (R04929, EC 2.7.7.4). Catalysed by bifunctional enzyme CysN/CysC: cysN (P1P91_05750); sulfate adenylyltransferase subunit 2: cysD (P1P91_05745); sulfate adenylyltransferase: P1P91_07640.
* L-Selenocystathionine => Selenohomocysteine. L-Selenocystathionine + H2O <=> Selenohomocysteine + Ammonia + Pyruvate (R04941, EC 4.4.1.13). Catalysed by cysteine-S-conjugate beta-lyase: P1P91_13535.
* Selenohomocysteine => L-Selenomethionine. Selenohomocysteine + 5-Methyltetrahydropteroyltri-L-glutamate <=> L-Selenomethionine + Tetrahydropteroyltri-L-glutamate (R09365, EC 2.1.1.13, 2.1.1.14). Catalysed by 5-methyltetrahydrofolate--homocysteine methyltransferase: metH (P1P91_08215); 5-methyltetrahydropteroyltriglutamate--homocysteine methyltransferase: metE (P1P91_12835), P1P91_04590.
* L-Selenomethionine => Selenomethionyl-tRNA(Met). ATP + L-Selenomethionine + tRNA(Met) <=> AMP + Diphosphate + Selenomethionyl-tRNA(Met) (R04773, EC 6.1.1.10). Catalysed by methionyl-tRNA synthetase: metG (P1P91_08895).
